Organism: Tripterygium wilfordii
Source: MapMan bin assignment (PLAZA 5.0)

Genes assigned to this bin (1):
- TWI14G0776

MapMan bin: Coenzyme metabolism > FMN/FAD biosynthesis > FMN hydrolase
Identifier: 7.10.10
Parent bin: Coenzyme metabolism > FMN/FAD biosynthesis
